AMP biosynthesis via salvage pathway in Pelagibacterium lacus

Class: Purine metabolism. Proteins placed by automatic annotation (unreviewed entries).

Sub-pathway: AMP from ADP
Step 1 of 1: adenylate kinase (EC 2.7.4.3). Genes: adk (DVH29_04295, A0A369W6V2)
  AMP + ATP = 2 ADP [RHEA:12973]

Sub-pathway: AMP from adenine
Step 1 of 1: adenine phosphoribosyltransferase (EC 2.4.2.7). Genes: apt (DVH29_09880, A0A369W9I6)
  AMP + diphosphate = 5-phospho-alpha-D-ribose 1-diphosphate + adenine [RHEA:16609]
